Clusters of the STRING functional association network
Organism: Citrus x clementina
Each line gives the genes, then the name.

V4SEW8_9ROSI, V4SHM6_9ROSI, V4SW42_9ROSI, V4T3M4_9ROSI, V4TDD1_9ROSI, V4TNJ4_9ROSI, V4U0Z6_9ROSI, V4UIE7_9ROSI, V4UQ18_9ROSI, V4V6T5_9ROSI, V4V8T6_9ROSI, V4VBJ5_9ROSI -> Mixed, incl. Metallocarboxypeptidase activity, and Peptidase M28 family
V4SHM6_9ROSI, V4SW42_9ROSI, V4T3M4_9ROSI, V4U0Z6_9ROSI, V4UQ18_9ROSI, V4V6T5_9ROSI, V4V8T6_9ROSI -> Metallocarboxypeptidase activity, and Oxysterol-binding protein, conserved site
V4SEW8_9ROSI, V4TDD1_9ROSI, V4TNJ4_9ROSI, V4UIE7_9ROSI, V4VBJ5_9ROSI -> Peptidase M28 family, and FAD-binding, type PCMH, subdomain 1
V4RZD1_9ROSI, V4S010_9ROSI, V4S0L0_9ROSI, V4S2G7_9ROSI, V4S2J2_9ROSI, V4S472_9ROSI, V4S4X8_9ROSI, V4S624_9ROSI, V4S7J2_9ROSI, V4SAF7_9ROSI, V4SAQ8_9ROSI, V4SD12_9ROSI, V4SGS1_9ROSI, V4SK73_9ROSI, V4SKF4_9ROSI, V4SKG5_9ROSI, V4SKX8_9ROSI, V4SNE4_9ROSI, V4SQ50_9ROSI, V4SRN5_9ROSI, V4SWN0_9ROSI, V4SWN6_9ROSI, V4SY48_9ROSI, V4T0D6_9ROSI, V4T1F5_9ROSI, V4T428_9ROSI, V4T4Z3_9ROSI, V4T5A2_9ROSI, V4T787_9ROSI, V4T8D6_9ROSI, V4T9J7_9ROSI, V4TCP0_9ROSI, V4TIA2_9ROSI, V4TJE2_9ROSI, V4TJP7_9ROSI, V4TLS8_9ROSI, V4TLZ9_9ROSI, V4TNN1_9ROSI, V4TUD9_9ROSI, V4TYS4_9ROSI, V4UCW8_9ROSI, V4UI79_9ROSI, V4UJK8_9ROSI, V4UK11_9ROSI, V4UKH5_9ROSI, V4ULA6_9ROSI, V4UMX3_9ROSI, V4UR45_9ROSI, V4UT58_9ROSI, V4V1L4_9ROSI, V4VNK2_9ROSI, V4VQS0_9ROSI, V4WBV5_9ROSI, V4WBX0_9ROSI, V4WEH5_9ROSI, V4WIT8_9ROSI -> Mixed, incl. G0 and Early G1, and Gag-polypeptide of LTR copia-type
V4RZD1_9ROSI, V4S010_9ROSI, V4S0L0_9ROSI, V4S2G7_9ROSI, V4S2J2_9ROSI, V4S472_9ROSI, V4S624_9ROSI, V4S7J2_9ROSI, V4SAQ8_9ROSI, V4SD12_9ROSI, V4SGS1_9ROSI, V4SK73_9ROSI, V4SKF4_9ROSI, V4SKG5_9ROSI, V4SKX8_9ROSI, V4SNE4_9ROSI, V4SQ50_9ROSI, V4SRN5_9ROSI, V4SWN0_9ROSI, V4SWN6_9ROSI, V4SY48_9ROSI, V4T0D6_9ROSI, V4T1F5_9ROSI, V4T428_9ROSI, V4T4Z3_9ROSI, V4T5A2_9ROSI, V4T787_9ROSI, V4T8D6_9ROSI, V4T9J7_9ROSI, V4TCP0_9ROSI, V4TIA2_9ROSI, V4TJE2_9ROSI, V4TJP7_9ROSI, V4TLS8_9ROSI, V4TLZ9_9ROSI, V4TNN1_9ROSI, V4TUD9_9ROSI, V4TYS4_9ROSI, V4UCW8_9ROSI, V4UI79_9ROSI, V4UJK8_9ROSI, V4UK11_9ROSI, V4UMX3_9ROSI, V4UR45_9ROSI, V4UT58_9ROSI, V4V1L4_9ROSI, V4VNK2_9ROSI, V4VQS0_9ROSI, V4WBV5_9ROSI, V4WBX0_9ROSI, V4WEH5_9ROSI -> Mixed, incl. G0 and Early G1, and Gag-polypeptide of LTR copia-type
V4RZD1_9ROSI, V4S010_9ROSI, V4S2G7_9ROSI, V4S2J2_9ROSI, V4S472_9ROSI, V4S624_9ROSI, V4S7J2_9ROSI, V4SD12_9ROSI, V4SGS1_9ROSI, V4SK73_9ROSI, V4SKF4_9ROSI, V4SKG5_9ROSI, V4SKX8_9ROSI, V4SNE4_9ROSI, V4SRN5_9ROSI, V4SWN6_9ROSI, V4SY48_9ROSI, V4T0D6_9ROSI, V4T1F5_9ROSI, V4T428_9ROSI, V4T4Z3_9ROSI, V4T787_9ROSI, V4T8D6_9ROSI, V4T9J7_9ROSI, V4TCP0_9ROSI, V4TIA2_9ROSI, V4TJE2_9ROSI, V4TJP7_9ROSI, V4TLS8_9ROSI, V4TLZ9_9ROSI, V4TNN1_9ROSI, V4TUD9_9ROSI, V4TYS4_9ROSI, V4UCW8_9ROSI, V4UI79_9ROSI, V4UJK8_9ROSI, V4UK11_9ROSI, V4UMX3_9ROSI, V4UR45_9ROSI, V4UT58_9ROSI, V4V1L4_9ROSI, V4VNK2_9ROSI, V4VQS0_9ROSI, V4WBV5_9ROSI, V4WBX0_9ROSI, V4WEH5_9ROSI -> Mixed, incl. G0 and Early G1, and G1 Phase
V4RZD1_9ROSI, V4S010_9ROSI, V4S2G7_9ROSI, V4S2J2_9ROSI, V4S472_9ROSI, V4S624_9ROSI, V4S7J2_9ROSI, V4SD12_9ROSI, V4SGS1_9ROSI, V4SK73_9ROSI, V4SKF4_9ROSI, V4SKG5_9ROSI, V4SKX8_9ROSI, V4SNE4_9ROSI, V4SRN5_9ROSI, V4SY48_9ROSI, V4T0D6_9ROSI, V4T1F5_9ROSI, V4T428_9ROSI, V4T4Z3_9ROSI, V4T787_9ROSI, V4T8D6_9ROSI, V4T9J7_9ROSI, V4TIA2_9ROSI, V4TJE2_9ROSI, V4TLS8_9ROSI, V4TLZ9_9ROSI, V4TNN1_9ROSI, V4TUD9_9ROSI, V4TYS4_9ROSI, V4UCW8_9ROSI, V4UI79_9ROSI, V4UJK8_9ROSI, V4UMX3_9ROSI, V4UT58_9ROSI, V4V1L4_9ROSI, V4VNK2_9ROSI, V4VQS0_9ROSI, V4WBV5_9ROSI, V4WBX0_9ROSI, V4WEH5_9ROSI -> Mixed, incl. G0 and Early G1, and Drug-mediated inhibition of CDK4/CDK6 activity
V4RZD1_9ROSI, V4S010_9ROSI, V4S2G7_9ROSI, V4S2J2_9ROSI, V4S624_9ROSI, V4S7J2_9ROSI, V4SD12_9ROSI, V4SGS1_9ROSI, V4SK73_9ROSI, V4SKF4_9ROSI, V4SKG5_9ROSI, V4SKX8_9ROSI, V4SNE4_9ROSI, V4SRN5_9ROSI, V4SY48_9ROSI, V4T0D6_9ROSI, V4T1F5_9ROSI, V4T428_9ROSI, V4T4Z3_9ROSI, V4T787_9ROSI, V4T9J7_9ROSI, V4TIA2_9ROSI, V4TJE2_9ROSI, V4TLS8_9ROSI, V4TUD9_9ROSI, V4TYS4_9ROSI, V4UCW8_9ROSI, V4UI79_9ROSI, V4UJK8_9ROSI, V4UMX3_9ROSI, V4V1L4_9ROSI, V4VNK2_9ROSI, V4VQS0_9ROSI, V4WBV5_9ROSI, V4WBX0_9ROSI, V4WEH5_9ROSI -> Mixed, incl. G0 and Early G1, and Drug-mediated inhibition of CDK4/CDK6 activity
V4RZD1_9ROSI, V4S010_9ROSI, V4S2G7_9ROSI, V4S624_9ROSI, V4S7J2_9ROSI, V4SD12_9ROSI, V4SGS1_9ROSI, V4SK73_9ROSI, V4SKF4_9ROSI, V4SKG5_9ROSI, V4SKX8_9ROSI, V4SNE4_9ROSI, V4SRN5_9ROSI, V4SY48_9ROSI, V4T0D6_9ROSI, V4T1F5_9ROSI, V4T428_9ROSI, V4T9J7_9ROSI, V4TIA2_9ROSI, V4TJE2_9ROSI, V4TUD9_9ROSI, V4TYS4_9ROSI, V4UCW8_9ROSI, V4UJK8_9ROSI, V4UMX3_9ROSI, V4V1L4_9ROSI, V4VNK2_9ROSI, V4VQS0_9ROSI, V4WBV5_9ROSI, V4WBX0_9ROSI, V4WEH5_9ROSI -> Mixed, incl. G0 and Early G1, and Drug-mediated inhibition of CDK4/CDK6 activity
V4RZD1_9ROSI, V4S2G7_9ROSI, V4S624_9ROSI, V4S7J2_9ROSI, V4SD12_9ROSI, V4SGS1_9ROSI, V4SK73_9ROSI, V4SKF4_9ROSI, V4SKG5_9ROSI, V4SKX8_9ROSI, V4SNE4_9ROSI, V4SRN5_9ROSI, V4SY48_9ROSI, V4T0D6_9ROSI, V4T1F5_9ROSI, V4T428_9ROSI, V4T9J7_9ROSI, V4TIA2_9ROSI, V4TJE2_9ROSI, V4TUD9_9ROSI, V4UCW8_9ROSI, V4UJK8_9ROSI, V4UMX3_9ROSI, V4V1L4_9ROSI, V4WBV5_9ROSI, V4WBX0_9ROSI -> G0 and Early G1, and Drug-mediated inhibition of CDK4/CDK6 activity
V4RZD1_9ROSI, V4S624_9ROSI, V4S7J2_9ROSI, V4SGS1_9ROSI, V4SK73_9ROSI, V4SKX8_9ROSI, V4SNE4_9ROSI, V4SRN5_9ROSI, V4SY48_9ROSI, V4T0D6_9ROSI, V4T1F5_9ROSI, V4T428_9ROSI, V4T9J7_9ROSI, V4TIA2_9ROSI, V4TJE2_9ROSI, V4UCW8_9ROSI, V4UJK8_9ROSI, V4UMX3_9ROSI, V4V1L4_9ROSI, V4WBV5_9ROSI, V4WBX0_9ROSI -> G0 and Early G1, and Retinoblastoma protein family
V4RZD1_9ROSI, V4S624_9ROSI, V4S7J2_9ROSI, V4SKX8_9ROSI, V4SNE4_9ROSI, V4SRN5_9ROSI, V4SY48_9ROSI, V4T0D6_9ROSI, V4T1F5_9ROSI, V4T9J7_9ROSI, V4TIA2_9ROSI, V4UCW8_9ROSI, V4UJK8_9ROSI, V4UMX3_9ROSI, V4V1L4_9ROSI, V4WBX0_9ROSI -> G0 and Early G1, and Retinoblastoma protein family
V4S624_9ROSI, V4S7J2_9ROSI, V4SKX8_9ROSI, V4SRN5_9ROSI, V4SY48_9ROSI, V4T0D6_9ROSI, V4T1F5_9ROSI, V4TIA2_9ROSI, V4UMX3_9ROSI, V4V1L4_9ROSI, V4WBX0_9ROSI -> G0 and Early G1, and Retinoblastoma protein family
V4S7J2_9ROSI, V4SKX8_9ROSI, V4SRN5_9ROSI, V4SY48_9ROSI, V4T1F5_9ROSI, V4V1L4_9ROSI -> E2F-DP heterodimerization region, and Retinoblastoma protein family
V4T9W9_9ROSI, V4TKA3_9ROSI, V4TLE5_9ROSI, V4TNJ1_9ROSI, V4U7F8_9ROSI -> FANCM-MHF complex, and Homologous chromosome pairing at meiosis
V4SPY2_9ROSI, V4T8M7_9ROSI, V4TTV3_9ROSI, V4U3I8_9ROSI, V4U3J4_9ROSI -> Plant self-incompatibility S1
V4SY77_9ROSI, V4T8W6_9ROSI, V4TLB9_9ROSI, V4U1T6_9ROSI, V4U4H2_9ROSI -> Mixed, incl. Glycosyl hydrolases family 9, Asp/Glu active sites, and Morphogenesis of a branching structure
V4RTK8_9ROSI, V4RUD1_9ROSI, V4RWL5_9ROSI, V4RXM7_9ROSI, V4S6Y3_9ROSI, V4S721_9ROSI, V4S8J8_9ROSI, V4SDA4_9ROSI, V4SDP9_9ROSI, V4SEH5_9ROSI, V4SFN3_9ROSI, V4SKQ7_9ROSI, V4SLA6_9ROSI, V4SM13_9ROSI, V4SMR6_9ROSI, V4SNM3_9ROSI, V4SP67_9ROSI, V4SUL5_9ROSI, V4SYY1_9ROSI, V4T2W2_9ROSI, V4T424_9ROSI, V4TBM6_9ROSI, V4TD41_9ROSI, V4TF53_9ROSI, V4TI85_9ROSI, V4TK16_9ROSI, V4TQ59_9ROSI, V4TRA6_9ROSI, V4TVC8_9ROSI, V4TW34_9ROSI, V4TZV4_9ROSI, V4U139_9ROSI, V4U1L3_9ROSI, V4U1M7_9ROSI, V4U3C8_9ROSI, V4U3P0_9ROSI, V4U6B9_9ROSI, V4U8D9_9ROSI, V4U8X6_9ROSI, V4U8Y8_9ROSI, V4UC33_9ROSI, V4UJN8_9ROSI, V4UNV4_9ROSI, V4URZ5_9ROSI, V4US04_9ROSI, V4USX8_9ROSI, V4UX79_9ROSI, V4VH98_9ROSI, V4VNT6_9ROSI, V4VS78_9ROSI, V4W3W2_9ROSI, V4W488_9ROSI, V4W6S3_9ROSI -> Myb domain
V4RUD1_9ROSI, V4RWL5_9ROSI, V4RXM7_9ROSI, V4S6Y3_9ROSI, V4S721_9ROSI, V4S8J8_9ROSI, V4SDA4_9ROSI, V4SDP9_9ROSI, V4SEH5_9ROSI, V4SFN3_9ROSI, V4SKQ7_9ROSI, V4SLA6_9ROSI, V4SM13_9ROSI, V4SNM3_9ROSI, V4SP67_9ROSI, V4SUL5_9ROSI, V4SYY1_9ROSI, V4T2W2_9ROSI, V4T424_9ROSI, V4TBM6_9ROSI, V4TD41_9ROSI, V4TF53_9ROSI, V4TI85_9ROSI, V4TK16_9ROSI, V4TQ59_9ROSI, V4TRA6_9ROSI, V4TVC8_9ROSI, V4TW34_9ROSI, V4TZV4_9ROSI, V4U1L3_9ROSI, V4U1M7_9ROSI, V4U3P0_9ROSI, V4U6B9_9ROSI, V4U8D9_9ROSI, V4U8X6_9ROSI, V4U8Y8_9ROSI, V4UC33_9ROSI, V4UJN8_9ROSI, V4UNV4_9ROSI, V4URZ5_9ROSI, V4US04_9ROSI, V4USX8_9ROSI, V4UX79_9ROSI, V4VNT6_9ROSI, V4VS78_9ROSI, V4W6S3_9ROSI -> Myb domain
V4RUD1_9ROSI, V4RWL5_9ROSI, V4S6Y3_9ROSI, V4S721_9ROSI, V4S8J8_9ROSI, V4SDA4_9ROSI, V4SDP9_9ROSI, V4SEH5_9ROSI, V4SFN3_9ROSI, V4SLA6_9ROSI, V4SM13_9ROSI, V4SNM3_9ROSI, V4SP67_9ROSI, V4SUL5_9ROSI, V4T2W2_9ROSI, V4T424_9ROSI, V4TBM6_9ROSI, V4TD41_9ROSI, V4TF53_9ROSI, V4TI85_9ROSI, V4TK16_9ROSI, V4TQ59_9ROSI, V4TRA6_9ROSI, V4TVC8_9ROSI, V4TW34_9ROSI, V4TZV4_9ROSI, V4U1L3_9ROSI, V4U1M7_9ROSI, V4U6B9_9ROSI, V4U8D9_9ROSI, V4U8X6_9ROSI, V4UC33_9ROSI, V4UJN8_9ROSI, V4UNV4_9ROSI, V4US04_9ROSI, V4USX8_9ROSI, V4UX79_9ROSI, V4VNT6_9ROSI, V4VS78_9ROSI, V4W6S3_9ROSI -> Myb domain
V4RUD1_9ROSI, V4RWL5_9ROSI, V4S6Y3_9ROSI, V4S721_9ROSI, V4S8J8_9ROSI, V4SDP9_9ROSI, V4SEH5_9ROSI, V4SFN3_9ROSI, V4SLA6_9ROSI, V4SM13_9ROSI, V4SNM3_9ROSI, V4SP67_9ROSI, V4T2W2_9ROSI, V4T424_9ROSI, V4TBM6_9ROSI, V4TD41_9ROSI, V4TF53_9ROSI, V4TI85_9ROSI, V4TQ59_9ROSI, V4TRA6_9ROSI, V4TW34_9ROSI, V4TZV4_9ROSI, V4U1L3_9ROSI, V4U1M7_9ROSI, V4U6B9_9ROSI, V4U8D9_9ROSI, V4U8X6_9ROSI, V4UC33_9ROSI, V4UJN8_9ROSI, V4UNV4_9ROSI, V4US04_9ROSI, V4USX8_9ROSI, V4UX79_9ROSI, V4VNT6_9ROSI, V4W6S3_9ROSI -> Myb domain
V4RUD1_9ROSI, V4RWL5_9ROSI, V4S8J8_9ROSI, V4SDP9_9ROSI, V4SEH5_9ROSI, V4SFN3_9ROSI, V4SLA6_9ROSI, V4SM13_9ROSI, V4SP67_9ROSI, V4T2W2_9ROSI, V4TBM6_9ROSI, V4TD41_9ROSI, V4TF53_9ROSI, V4TI85_9ROSI, V4TQ59_9ROSI, V4TRA6_9ROSI, V4TZV4_9ROSI, V4U1L3_9ROSI, V4U1M7_9ROSI, V4U6B9_9ROSI, V4U8D9_9ROSI, V4UC33_9ROSI, V4UNV4_9ROSI, V4US04_9ROSI, V4USX8_9ROSI, V4UX79_9ROSI, V4VNT6_9ROSI, V4W6S3_9ROSI -> Myb domain
V4RUD1_9ROSI, V4SDP9_9ROSI, V4SEH5_9ROSI, V4SFN3_9ROSI, V4SLA6_9ROSI, V4SM13_9ROSI, V4SP67_9ROSI, V4TD41_9ROSI, V4TF53_9ROSI, V4TI85_9ROSI, V4TQ59_9ROSI, V4TRA6_9ROSI, V4U1L3_9ROSI, V4U1M7_9ROSI, V4U6B9_9ROSI, V4U8D9_9ROSI, V4UC33_9ROSI, V4UNV4_9ROSI, V4USX8_9ROSI, V4UX79_9ROSI, V4VNT6_9ROSI, V4W6S3_9ROSI -> Myb domain
V4SFN3_9ROSI, V4SLA6_9ROSI, V4SP67_9ROSI, V4TD41_9ROSI, V4U1L3_9ROSI, V4U8D9_9ROSI, V4UNV4_9ROSI, V4USX8_9ROSI, V4VNT6_9ROSI, V4W6S3_9ROSI -> Mixed, incl. Regulation of secondary cell wall biogenesis, and Promoter-specific chromatin binding
V4SLA6_9ROSI, V4SP67_9ROSI, V4TD41_9ROSI, V4U8D9_9ROSI, V4UNV4_9ROSI -> Mixed, incl. Regulation of secondary cell wall biogenesis, and Trichome differentiation
V4SM13_9ROSI, V4TF53_9ROSI, V4TI85_9ROSI, V4TQ59_9ROSI, V4TRA6_9ROSI, V4UC33_9ROSI, V4UX79_9ROSI -> Mixed, incl. MYB-like transcription factor EOBI/EOBII-like, plant, and Formation of anatomical boundary
V4RWL5_9ROSI, V4T2W2_9ROSI, V4TBM6_9ROSI, V4TZV4_9ROSI, V4US04_9ROSI -> Mixed, incl. Regulation of anthocyanin biosynthetic process, and Positive regulation of auxin mediated signaling pathway
V4S6Y3_9ROSI, V4SNM3_9ROSI, V4TW34_9ROSI, V4U8X6_9ROSI, V4UJN8_9ROSI -> Mixed, incl. Positive regulation of auxin mediated signaling pathway, and MYB-like transcription factor EOBI/EOBII-like, plant
V4RZZ9_9ROSI, V4SS01_9ROSI, V4SSK3_9ROSI, V4U6I2_9ROSI, V4UEI6_9ROSI -> Blue light signaling pathway, and Serine hydrolase FSH
V4SA24_9ROSI, V4SL15_9ROSI, V4T0W4_9ROSI, V4U974_9ROSI, V4VYR5_9ROSI, V4W7M8_9ROSI -> Mixed, incl. Chloride ion homeostasis, and Cell cycle G2/M phase transition
V4S9Y6_9ROSI, V4ST16_9ROSI, V4T6Z8_9ROSI, V4T9U3_9ROSI, V4TAJ7_9ROSI, V4TC41_9ROSI, V4TEQ6_9ROSI, V4TY93_9ROSI, V4TZZ7_9ROSI, V4U2G4_9ROSI, V4U5S3_9ROSI, V4U7C9_9ROSI, V4U7I0_9ROSI, V4UCS8_9ROSI, V4URL8_9ROSI -> Mixed, incl. Proanthocyanidin biosynthetic process, and Regulation of anthocyanin biosynthetic process
V4S9Y6_9ROSI, V4T6Z8_9ROSI, V4TAJ7_9ROSI, V4TC41_9ROSI, V4TEQ6_9ROSI, V4U2G4_9ROSI, V4U7C9_9ROSI, V4U7I0_9ROSI, V4UCS8_9ROSI, V4URL8_9ROSI -> Mixed, incl. Proanthocyanidin biosynthetic process, and Positive regulation of anthocyanin metabolic process
V4T6Z8_9ROSI, V4TAJ7_9ROSI, V4TC41_9ROSI, V4U7C9_9ROSI, V4URL8_9ROSI -> Mixed, incl. Positive regulation of anthocyanin metabolic process, and Epidermal cell fate specification
V4SHK1_9ROSI, V4SSS9_9ROSI, V4TE47_9ROSI, V4U6F1_9ROSI, V4UPQ3_9ROSI -> Pyroglutamyl peptidase, and Acid phosphatase, plant
V4RZ61_9ROSI, V4SPT6_9ROSI, V4T127_9ROSI, V4TKE4_9ROSI, V4TSK2_9ROSI -> Chaperonin ClpB, and Hsp70 protein binding
V4RFV8_9ROSI, V4RTV8_9ROSI, V4RYG9_9ROSI, V4S0M5_9ROSI, V4S5K4_9ROSI, V4SCV5_9ROSI, V4SJK1_9ROSI, V4SPW0_9ROSI, V4SYX2_9ROSI, V4SZR2_9ROSI, V4T2X7_9ROSI, V4T9H4_9ROSI, V4TA97_9ROSI, V4TDJ0_9ROSI, V4TH51_9ROSI, V4THK4_9ROSI, V4TT89_9ROSI, V4TUY2_9ROSI, V4UBW7_9ROSI, V4UC42_9ROSI, V4UE45_9ROSI, V4UGQ5_9ROSI, V4UGU8_9ROSI, V4UL19_9ROSI, V4UNB4_9ROSI, V4VQX5_9ROSI -> Mixed, incl. Gamma interferon inducible lysosomal thiol reductase GILT, and Armadillo
V4RFV8_9ROSI, V4RTV8_9ROSI, V4RYG9_9ROSI, V4S0M5_9ROSI, V4SJK1_9ROSI, V4T9H4_9ROSI, V4TA97_9ROSI, V4TDJ0_9ROSI, V4TH51_9ROSI, V4THK4_9ROSI, V4TT89_9ROSI, V4TUY2_9ROSI, V4UBW7_9ROSI, V4UGQ5_9ROSI, V4UL19_9ROSI, V4UNB4_9ROSI, V4VQX5_9ROSI -> Mostly uncharacterized, incl. LEAF RUST 10 DISEASE-RESISTANCE LOCUS RECEPTOR-LIKE PROTEIN KINASE-like 1.1/1.2/1.3/1.4/1.5, and CLASP N terminal
V4TDJ0_9ROSI, V4TH51_9ROSI, V4THK4_9ROSI, V4TT89_9ROSI, V4VQX5_9ROSI -> Mixed, incl. CLASP N terminal, and trans-Golgi network membrane
V4RFV8_9ROSI, V4RTV8_9ROSI, V4SJK1_9ROSI, V4T9H4_9ROSI, V4TA97_9ROSI, V4UBW7_9ROSI -> Mixed, incl. LEAF RUST 10 DISEASE-RESISTANCE LOCUS RECEPTOR-LIKE PROTEIN KINASE-like 1.1/1.2/1.3/1.4/1.5, and E3 ubiquitin-protein ligase RING1-like
V4S5K4_9ROSI, V4SPW0_9ROSI, V4SYX2_9ROSI, V4SZR2_9ROSI, V4UE45_9ROSI, V4UGU8_9ROSI -> Gamma interferon inducible lysosomal thiol reductase GILT, and Protein autoubiquitination
